Organism: Persephonella hydrogeniphila. Proteins placed by automatic annotation (unreviewed entries).

Sub-pathway: (S)-dihydroorotate from bicarbonate
Step 1 of 3: carbamoyl-phosphate synthase (glutamine-hydrolyzing) (EC 6.3.5.5); glutaminase (EC 3.5.1.2). Genes: carA (SAMN06265182_1385, A0A285NLE0)
  hydrogencarbonate + L-glutamine + 2 ATP + H2O = carbamoyl phosphate + L-glutamate + 2 ADP + phosphate + 2 H(+) [RHEA:18633]
  L-glutamine + H2O = L-glutamate + NH4(+) [RHEA:15889]
Step 1 of 3: carbamoyl-phosphate synthase (glutamine-hydrolyzing) (EC 6.3.5.5); carbamoyl-phosphate synthase (ammonia) (EC 6.3.4.16). Genes: SAMN06265182_0385 (A0A285N2A4)
  hydrogencarbonate + L-glutamine + 2 ATP + H2O = carbamoyl phosphate + L-glutamate + 2 ADP + phosphate + 2 H(+) [RHEA:18633]
  hydrogencarbonate + NH4(+) + 2 ATP = carbamoyl phosphate + 2 ADP + phosphate + 2 H(+) [RHEA:18029]
Step 2 of 3: aspartate carbamoyltransferase (EC 2.1.3.2). Genes: pyrB (SAMN06265182_0090, A0A285MYQ7)
  carbamoyl phosphate + L-aspartate = N-carbamoyl-L-aspartate + phosphate + H(+) [RHEA:20013]
Step 3 of 3: dihydroorotase (EC 3.5.2.3). Genes: pyrC (SAMN06265182_0080, A0A285MYN0)
  (S)-dihydroorotate + H2O = N-carbamoyl-L-aspartate + H(+) [RHEA:24296]

Sub-pathway: UMP from orotate
Step 1 of 2: orotate phosphoribosyltransferase (EC 2.4.2.10). Genes: pyrE (SAMN06265182_0791, A0A285NBC8)
  orotidine 5'-phosphate + diphosphate = orotate + 5-phospho-alpha-D-ribose 1-diphosphate [RHEA:10380]
Step 2 of 2: orotidine-5'-phosphate decarboxylase (EC 4.1.1.23). Genes: pyrF (SAMN06265182_1108, A0A285NEL6)
  orotidine 5'-phosphate + H(+) = UMP + CO2 [RHEA:11596]

Not placed at a step:
Member. Genes: pyrD (SAMN06265182_1859, A0A285NMD9)
  (S)-dihydroorotate + A = orotate + AH2 [RHEA:18073]

Pathway: UMP biosynthesis via de novo pathway (pyrimidine metabolism) in Persephonella hydrogeniphila.
